Pyridoxal 5'-phosphate salvage in Drosophila erecta

Class: Cofactor metabolism. Proteins placed by automatic annotation (unreviewed entries).

Sub-pathway: pyridoxal 5'-phosphate from pyridoxal
Step 1 of 1: pyridoxal kinase (EC 2.7.1.35). Genes: Dere\GG15362 (Dere_GG15362, B3NCD9)
  pyridoxal + ATP = pyridoxal 5'-phosphate + ADP + H(+) [RHEA:10224]
  pyridoxine + ATP = pyridoxine 5'-phosphate + ADP + H(+) [RHEA:25108]
  pyridoxamine + ATP = pyridoxamine 5'-phosphate + ADP + H(+) [RHEA:25104]

Not placed at a step:
Other members. Genes: Dere\GG17971 (Dere_GG17971, B3NX22), Dere\GG14208 (Dere_GG14208, B3NYS0), Dere\GG14219 (Dere_GG14219, B3NYS1)
